Organism: Phaeovulum vinaykumarii. Proteins placed by automatic annotation (unreviewed entries).

Sub-pathway: XMP from xanthine
Step 1 of 1: xanthine phosphoribosyltransferase (EC 2.4.2.22); hypoxanthine phosphoribosyltransferase (EC 2.4.2.8). Genes: gpt (SAMN05421795_10771, A0A1N7MG03)
  XMP + diphosphate = xanthine + 5-phospho-alpha-D-ribose 1-diphosphate [RHEA:10800]
  GMP + diphosphate = guanine + 5-phospho-alpha-D-ribose 1-diphosphate [RHEA:25424]
  IMP + diphosphate = hypoxanthine + 5-phospho-alpha-D-ribose 1-diphosphate [RHEA:17973]

Pathway: XMP biosynthesis via salvage pathway (purine metabolism) in Phaeovulum vinaykumarii.
